# Protein biosynthesis > ribosome biogenesis > rRNA biosynthesis > rRNA processing factor (IRP1)

Organism: Setaria viridis
Source: MapMan bin assignment (PLAZA 5.0)

Genes assigned to this bin (3):
- LOC117865645 (uncharacterized LOC117865645)
- LOC117859658 (uncharacterized LOC117859658)
- LOC117863642 (uncharacterized LOC117863642)

Identifier: 17.1.1.4
Parent bin: Protein biosynthesis > ribosome biogenesis > rRNA biosynthesis
